Flagellar assembly - Streptomyces cinereoruber
KEGG pathway scin02040
Organism: Streptomyces cinereoruber (Prokaryotes > Bacteria > Actinomycetota > Streptomyces)
Genes are placed on KEGG's reference pathway by orthology. The organism may not use every step.
Class: Cellular Processes > Cell motility

Genes:
  CP977_25865: RNA polymerase sigma factor [K03086]
  CP977_11080: RNA polymerase sigma factor [K03086]
  whiG (CP977_24960): RNA polymerase sigma factor WhiG [K02405]
